Pathway: C5-Branched dibasic acid metabolism - Bradyrhizobium xenonodulans
KEGG pathway bxn00660
Organism: Bradyrhizobium xenonodulans (Prokaryotes > Bacteria > Alphaproteobacteria > Bradyrhizobium)
Derived from the reference map by orthology, which does not show that the pathway is active here.
Only part of this genome's gene assignments is listed here.
Class: Metabolism > Carbohydrate metabolism

Reactions
  (R)-2-Methylmalate <=> 2-Methylmaleate. (R)-2-Methylmalate <=> 2-Methylmaleate + H2O (R03896, EC 4.2.1.35). Catalysed by 3-isopropylmalate/(R)-2-methylmalate dehydratase large subunit: leuC (I3J27_01780); 3-isopropylmalate/(R)-2-methylmalate dehydratase small subunit: leuD (I3J27_01745).
  2-Methylmaleate <=> D-erythro-3-Methylmalate. 2-Methylmaleate + H2O <=> D-erythro-3-Methylmalate (R03898, EC 4.2.1.35). Catalysed by 3-isopropylmalate/(R)-2-methylmalate dehydratase large subunit: leuC; 3-isopropylmalate/(R)-2-methylmalate dehydratase small subunit: leuD.
  Pyruvate => Parapyruvate. Parapyruvate <=> 2 Pyruvate (R00008, EC 4.1.3.17). Catalysed by 4-hydroxy-4-methyl-2-oxoglutarate aldolase: I3J27_15290.
  Pyruvate => (S)-2-Acetolactate. (S)-2-Acetolactate + CO2 <=> 2 Pyruvate (R00226, EC 2.2.1.6). Catalysed by acetolactate synthase I/II/III large subunit: I3J27_06665, I3J27_09825, I3J27_11135, I3J27_16255, I3J27_25975, I3J27_27985, I3J27_29650; acetolactate synthase I/III small subunit: ilvN (I3J27_27980).
  Itaconate <=> Itaconyl-CoA. ATP + Itaconate + CoA <=> ADP + Orthophosphate + Itaconyl-CoA (R02404, EC 6.2.1.5). Catalysed by succinyl-CoA synthetase alpha subunit: sucD (I3J27_01955); succinyl-CoA synthetase beta subunit: sucC (I3J27_01945).
